A KEGG organism pathway
Organism: Sphingomonas taxi (Prokaryotes > Bacteria > Alphaproteobacteria > Sphingomonas)
The steps and any description are KEGG's general ones. This genome's genes are matched to them by orthology.

## Interactions and regulation (reference wiring, genes placed by orthology)
- Orthophosphate is linked to the complex of MC45_12010 [pstB] + MC45_12005 [pstA] + MC45_12000 [pstC] + MC45_11995 [pstS] (relation type not given).
- Capsular polysaccharide is linked to the complex of MC45_17815 [kpsM] + MC45_17820 [kpsE] (relation type not given).
- Fe3+ is linked to MC45_17395 [afuA] (relation type not given).
- Molybdate is linked to the complex of MC45_04005 [modC] + MC45_04010 [modB] + MC45_04015 [modA] (relation type not given).
- Lipoprotein is linked to the complex of MC45_04250 [lolD] + MC45_04255 [lolC_E_F] (relation type not given).
- Lipopolysaccharide is linked to the complex of MC45_08015 [lptB] + MC45_07620 [lptG] + MC45_07615 [lptF] (relation type not given).
- Heme is linked to the complex of MC45_15315 [ccmA] + MC45_15320 [ccmB] + MC45_03920 [ccmC] (relation type not given).
- Betaine/Choline/L-Proline is linked to the complex of MC45_15295 [opuA] + MC45_15290 [opuC] (relation type not given).
- D-Methionine is linked to the complex of MC45_16965 [metI] + MC45_16960 [metQ] (relation type not given).
- Phospholipid is linked to the complex of MC45_16395 [mlaF] + MC45_16390 [mlaE] + MC45_16400 [mlaD] (relation type not given).

## Genes
- MC45_04015: molybdenum ABC transporter substrate-binding protein [K02020]
- MC45_04010: molybdate ABC transporter permease [K02018]
- MC45_04005: molybdenum ABC transporter ATP-binding protein [K02017; EC 7.3.2.5]
- MC45_17395: iron ABC transporter substrate-binding protein [K02012]
- MC45_15290: ABC transporter permease [K05845, K05846]
- MC45_15295: ABC transporter ATP-binding protein [K05847; EC 7.6.2.9]
- MC45_16400: mammalian cell entry protein [K02067]
- MC45_16390: ABC transporter permease [K02066]
- MC45_16395: iron ABC transporter ATP-binding protein [K02065]
- MC45_11995: phosphate ABC transporter substrate-binding protein [K02040]
- MC45_12000: phosphate ABC transporter permease [K02037]
- MC45_12005: phosphate ABC transporter permease [K02038]
- MC45_12010: phosphate ABC transporter ATP-binding protein [K02036; EC 7.3.2.1]
- MC45_16960: methionine ABC transporter substrate-binding protein [K02073]
- MC45_16965: metal ABC transporter permease [K02072]
- MC45_17820: WcbD [K10107]
- MC45_17815: sugar ABC transporter permease [K09688]
- MC45_04255: ABC transporter substrate-binding protein [K09808]
- MC45_04250: ABC transporter [K09810; EC 7.6.2.-]
- MC45_03920: heme ABC transporter permease [K02195]
- MC45_15320: cytochrome C biogenesis protein CcmB [K02194]
- MC45_15315: cytochrome C biogenesis protein CcmA [K02193; EC 7.6.2.5]
- MC45_07615: permease [K07091]
- MC45_07620: permease [K11720]
- MC45_08015: ABC transporter ATP-binding protein [K06861; EC 7.5.2.5]
- MC45_14735: permease [K09811]
- MC45_14730: cell division protein FtsE [K09812]
- MC45_14225: metal ABC transporter permease [K24821]
- MC45_09950: ATP-binding protein [K12541]

Name of this pathway: ABC transporters - Sphingomonas taxi
KEGG pathway stax02010
Class: Environmental Information Processing > Membrane transport
